# Vitamin B6 metabolism - Pseudomonas canadensis
KEGG pathway pcaa00750
Organism: Pseudomonas canadensis (Prokaryotes > Bacteria > other Gammaproteobacteria > Pseudomonas)
Genes are placed on KEGG's reference pathway by orthology. The organism may not use every step.
Class: Metabolism > Metabolism of cofactors and vitamins

Pyridoxal phosphate biosynthesis, erythrose-4P => pyridoxal-P (module M00124, complete in this genome):
Step 1: D-Erythrose 4-phosphate <=> 4-Phospho-D-erythronate. D-Erythrose 4-phosphate + NAD+ + H2O <=> 4-Phospho-D-erythronate + NADH + H+ (R01825, EC 1.2.1.72). Catalysed by D-erythrose 4-phosphate dehydrogenase: epd (V6L78_05500).
Step 2: 4-Phospho-D-erythronate <=> 2-Oxo-3-hydroxy-4-phosphobutanoate. 4-Phospho-D-erythronate + NAD+ <=> 2-Oxo-3-hydroxy-4-phosphobutanoate + NADH + H+ (R04210, EC 1.1.1.290). Catalysed by erythronate-4-phosphate dehydrogenase: pdxB (V6L78_26285).
Step 3: 2-Oxo-3-hydroxy-4-phosphobutanoate <=> O-Phospho-4-hydroxy-L-threonine. O-Phospho-4-hydroxy-L-threonine + 2-Oxoglutarate <=> 2-Oxo-3-hydroxy-4-phosphobutanoate + L-Glutamate (R05085, EC 2.6.1.52). Catalysed by phosphoserine aminotransferase: serC (V6L78_25875).
Step 4: O-Phospho-4-hydroxy-L-threonine => 2-Amino-3-oxo-4-phosphonooxybutyrate. O-Phospho-4-hydroxy-L-threonine + NAD+ <=> 2-Amino-3-oxo-4-phosphonooxybutyrate + NADH + H+ (R05681, EC 1.1.1.262). Catalysed by 4-hydroxythreonine-4-phosphate dehydrogenase: pdxA (V6L78_06265).
Step 5: 2-Amino-3-oxo-4-phosphonooxybutyrate => 3-Amino-2-oxopropyl phosphate. 2-Amino-3-oxo-4-phosphonooxybutyrate <=> 3-Amino-2-oxopropyl phosphate + CO2 (R07406, EC 1.1.1.262). Catalysed by 4-hydroxythreonine-4-phosphate dehydrogenase: pdxA.
Step 6: 3-Amino-2-oxopropyl phosphate => Pyridoxine phosphate. 3-Amino-2-oxopropyl phosphate + 1-Deoxy-D-xylulose 5-phosphate <=> Pyridoxine phosphate + Orthophosphate + 2 H2O (R05838, EC 2.6.99.2). Catalysed by pyridoxine 5-phosphate synthase: pdxJ (V6L78_29280).
Step 7: Pyridoxine phosphate => Pyridoxal phosphate. Pyridoxine phosphate + Oxygen <=> Hydrogen peroxide + Pyridoxal phosphate (R00278, EC 1.4.3.5). Catalysed by pyridoxamine 5'-phosphate oxidase: pdxH (V6L78_27710).

Further reactions:
  O-Phospho-4-hydroxy-L-threonine => 4-Hydroxy-L-threonine. O-Phospho-4-hydroxy-L-threonine + H2O <=> 4-Hydroxy-L-threonine + Orthophosphate (R05086, EC 4.2.3.1). Catalysed by threonine synthase: thrC (V6L78_09420).
  Pyridoxal => Pyridoxal phosphate. ATP + Pyridoxal <=> ADP + Pyridoxal phosphate (R00174, EC 2.7.1.35). Catalysed by pyridoxine kinase: pdxY (V6L78_03600).
  Pyridoxine <=> Pyridoxal. Pyridoxine + Oxygen <=> Pyridoxal + Hydrogen peroxide (R01711, EC 1.4.3.5). Catalysed by pyridoxamine 5'-phosphate oxidase: pdxH.
  Pyridoxine => Pyridoxine phosphate. ATP + Pyridoxine <=> ADP + Pyridoxine phosphate (R01909, EC 2.7.1.35). Catalysed by pyridoxine kinase: pdxY.
  Pyridoxamine phosphate => Pyridoxal phosphate. Pyridoxamine phosphate + H2O + Oxygen <=> Pyridoxal phosphate + Ammonia + Hydrogen peroxide (R00277, EC 1.4.3.5). Catalysed by pyridoxamine 5'-phosphate oxidase: pdxH.
  Pyridoxamine <=> Pyridoxal. Pyridoxamine + H2O + Oxygen <=> Pyridoxal + Ammonia + Hydrogen peroxide (R01710, EC 1.4.3.5). Catalysed by pyridoxamine 5'-phosphate oxidase: pdxH.
  Pyridoxamine => Pyridoxamine phosphate. ATP + Pyridoxamine <=> ADP + Pyridoxamine phosphate (R02493, EC 2.7.1.35). Catalysed by pyridoxine kinase: pdxY.

Modules complete in this genome:
  Pyridoxal phosphate biosynthesis, erythrose-4P => pyridoxal-P (M00124)
